Redox homeostasis > enzymatic reactive oxygen scavenging > superoxide dismutase activities > copper chaperone (CCS)
Quercus lobata, MapMan bin assignment (PLAZA 5.0)

Identifier: 10.2.1.4
Parent bin: Redox homeostasis > enzymatic reactive oxygen scavenging > superoxide dismutase activities

Genes assigned to this bin (1):
- CCS (copper chaperone for SOD1)
